5-methoxycarbonylmethyl-2-thiouridine-tRNA biosynthesis in Anolis carolinensis

Class: tRNA modification. Proteins placed by automatic annotation (unreviewed entries).

Member: molybdopterin-synthase adenylyltransferase (EC 2.7.7.80); molybdopterin synthase sulfurtransferase (EC 2.8.1.11). Genes: MOCS3 (H9G892)
  [molybdopterin-synthase sulfur-carrier protein]-C-terminal Gly-Gly + ATP + H(+) = [molybdopterin-synthase sulfur-carrier protein]-C-terminal Gly-Gly-AMP + diphosphate [RHEA:43616]
  [molybdopterin-synthase sulfur-carrier protein]-C-terminal Gly-Gly-AMP + S-sulfanyl-L-cysteinyl-[cysteine desulfurase] + AH2 = [molybdopterin-synthase sulfur-carrier protein]-C-terminal-Gly-aminoethanethioate + L-cysteinyl-[cysteine desulfurase] + A + AMP + 2 H(+) [RHEA:48612]
Member: tRNA carboxymethyluridine synthase (EC 2.3.1.311). Genes: elp3 (H9GGR8)
  uridine(34) in tRNA + acetyl-CoA + S-adenosyl-L-methionine + H2O = 5-(carboxymethyl)uridine(34) in tRNA + 5'-deoxyadenosine + L-methionine + CoA + 2 H(+) [RHEA:61020]
Other members. Genes: ENSACAG00000002071.3 (G1KAB7), elp4 (G1KAE0), ENSACAG00000003603.4 (H9G7V5), ENSACAG00000004015.3 (H9G8D3), CTU2 (H9GBW8), ENSACAG00000013322.4 (H9GJU0), ENSACAG00000013931.4 (H9GKE9), elp5 (H9GUJ5), ENSACAG00000044144.1 (A0A803TLK9), URM1 (A0A803TMF6)
